Lysine metabolism in Loktanella salsilacus DSM 16199
Subsystem of EMBL GEMs Loktanella salsilacus DSM 16199, a genome-scale metabolic model of Loktanella salsilacus DSM 16199. It holds 6 reactions and 6 genes.
The model file names no subsystems; reactions are grouped by the subsystem or pathway that their identifiers have in BiGG, VMH, KEGG or MetaCyc, so a group may be only a fragment of its pathway.

1. Lysine oxygenase (LYSMO), EC 1.13.12.2
   L-Lysine + O2 -> CO2 + H+ + H2O + 5-Aminopentanamide  (cytosol)

2. APENTAMAH, EC 3.5.1.30
   H2O + 5-Aminopentanamide -> 5-Aminopentanoate + Ammonia  (cytosol)

3. 5-aminopentanoate:2-oxoglutarate aminotransferase (APTNAT), EC 2.6.1.48
   2-Oxoglutarate + 5-Aminopentanoate <-> L-Glutamate + 5-Oxopentanoate  (cytosol)
   Genes: WP_090184515.1

4. Glutarate-semialdehyde:NAD+ oxidoreductase (OXPTNDH), EC 1.2.1.20
   H2O + NAD+ + 5-Oxopentanoate -> 2 H+ + NADH + Glutarate  (cytosol)
   Genes: KBW81_RS12085 [WP_072856590_1] or WP_090186360.1 or WP_090188967.1

5. Glutaryl-CoA synthetase (GLCOAS), EC 6.2.1.6
   ATP + CoA + Glutarate -> ADP + Phosphate + Glutaryl-CoA  (cytosol)
   Genes: sucD [WP_090189551_1]

6. Glutaryl-CoA dehydrogenase (citosol) (GLUTCOADHc), EC 1.3.99.7
   FAD + H+ + Glutaryl-CoA -> Crotonoyl-CoA + CO2 + FADH2  (cytosol)
   Genes: WP_090189814.1

Genes: WP_090184515.1, sucD, WP_090189814.1, KBW81_RS12085, WP_090186360.1, WP_090188967.1